One subsystem of Gut microbiome atlas model msp_1253, a genome-scale metabolic model of unclassified Clostridiales 2 (metagenomic species pangenome msp_1253): 8 reactions.
The model file names no subsystems; reactions are grouped by the subsystem or pathway that their identifiers have in BiGG, VMH, KEGG or MetaCyc, so a group may be only a fragment of its pathway.

reaction | equation | compartment | EC | gene rule | PMID
Glycerol:NAD+ oxidoreductase | NADH + H+ + D-Glyceraldehyde -> NAD + Glycerol | cytosol | 1.1.1.1, 1.1.1.2, 1.1.1.21, 1.1.1.72 | - | -
Glycerol:NADP+ oxidoreductase | NADPH + H+ + D-Glyceraldehyde -> NADP + Glycerol | cytosol | 1.1.1.1, 1.1.1.2, 1.1.1.21, 1.1.1.72 | - | -
acyl-CoA:sn-glycerol-3-phosphate 1-O-acyltransferase | Glycerol-3-phosphate + Acyl-CoA -> CoA + 1-Acyl-sn-glycerol 3-phosphate | cytosol | 2.3.1.15 | - | -
1-acylglycerol-3-phosphate O-acyltransferase | 1-Acyl-sn-glycerol 3-phosphate + Acyl-CoA -> CoA + 1,2-diacyl-sn-glycerol 3-phosphate | cytosol | 2.3.1.51 | - | -
ATP:1,2-diacylglycerol 3-phosphotransferase | ATP + 1,2-Diacyl-sn-glycerol -> ADP + 1,2-diacyl-sn-glycerol 3-phosphate | cytosol | 2.7.1.107 | - | -
1,2-Diacyl-sn-glycerol acylhydrolase | H2O + 1,2-Diacyl-sn-glycerol -> Carboxylic acid + H+ + Glyceride | cytosol | 3.1.1.3, 3.1.1.79 | - | -
UDPglucose:1,2-diacylglycerol 3-D-glucosyltransferase | UDP-glucose + 1,2-Diacyl-sn-glycerol <-> UDP + Glcbeta1->3acyl2Gro | cytosol | 2.4.1.157 | - | -
Diglucosyl diacylglycerol synthase | UDP-glucose + Glcbeta1->3acyl2Gro <-> UDP + Diglucosyl-diacylglycerol | cytosol | 2.4.1.- | - | -

Subsystem: Glycerolipid metabolism